Clusters of the STRING functional association network
Organism: Aegilops tauschii

Acyl chain remodeling of DAG and TAG, and 4-coumarate-CoA ligase activity: A0A452XKX3 (Uncharacterized protein); A0A453FCC4 (Hydrolase_4 domain-containing protein); A0A453L9F5 (Hydrolase_4 domain-containing protein); A0A453PBN2 (Uncharacterized protein); A0A453PZK4 (Uncharacterized protein)
Mixed, incl. Medium-chain fatty acid-CoA ligase activity, and Serine aminopeptidase, S33: A0A452ZEM0 (Uncharacterized protein); A0A453BS16 (Uncharacterized protein); A0A453KFP1 (Hydrolase_4 domain-containing protein); A0A453KWT3 (Uncharacterized protein); A0A453P2L0 (Uncharacterized protein); A0A453QYZ9 (Uncharacterized protein)
Mixed, incl. Neurotransmitter clearance, and cinnamoyl-CoA reductase activity: A0A453BZ18 (Uncharacterized protein); A0A453CBL8 (Uncharacterized protein); A0A453GUT3 (Uncharacterized protein); A0A453JST0 (Epimerase domain-containing protein); A0A453KX54 (Epimerase domain-containing protein); A0A453L2F8 (Uncharacterized protein); A0A453QJJ7 (Uncharacterized protein); A0A453QU38 (Uncharacterized protein); A0A453SU79 (Uncharacterized protein); A0A453T384 (Uncharacterized protein)
Neurotransmitter clearance, and cinnamoyl-CoA reductase activity: A0A453CBL8 (Uncharacterized protein); A0A453KX54 (Epimerase domain-containing protein); A0A453L2F8 (Uncharacterized protein); A0A453QJJ7 (Uncharacterized protein); A0A453QU38 (Uncharacterized protein)
Mixed, incl. Trans-cinnamate 4-monooxygenase activity, and 4-coumarate-CoA ligase activity: A0A452YR90 (Uncharacterized protein); A0A453AY39 (Uncharacterized protein); A0A453B0L4 (Uncharacterized protein); A0A453ECI5 (Uncharacterized protein); A0A453FTR7 (Uncharacterized protein); A0A453HJG4 (Uncharacterized protein); A0A453J9G1 (Uncharacterized protein); A0A453KGY0 (Epimerase domain-containing protein); A0A453NII6 (Uncharacterized protein); A0A453P4F3 (Phenylalanine ammonia-lyase); A0A453P4G4 (Phenylalanine ammonia-lyase); A0A453Q1W5 (AMP-binding domain-containing protein); A0A453SKC8 (Uncharacterized protein)
Mixed, incl. Trans-cinnamate 4-monooxygenase activity, and 4-coumarate-CoA ligase activity: A0A452YR90 (Uncharacterized protein); A0A453FTR7 (Uncharacterized protein); A0A453J9G1 (Uncharacterized protein); A0A453KGY0 (Epimerase domain-containing protein); A0A453NII6 (Uncharacterized protein); A0A453P4F3 (Phenylalanine ammonia-lyase); A0A453SKC8 (Uncharacterized protein)
Mixed, incl. decanoate-CoA ligase activity, and Acyl chain remodeling of DAG and TAG: A0A452XYL1 (Uncharacterized protein); A0A453EY11 (Uncharacterized protein); A0A453HDH0 (Uncharacterized protein); A0A453HS35 (Hydrolase_4 domain-containing protein); A0A453MRP3 (Uncharacterized protein)
Hydroxycinnamoyltransferase activity: A0A453DME9 (Uncharacterized protein); A0A453IYA6 (Uncharacterized protein); A0A453IYR0 (Uncharacterized protein); A0A453IYR5 (Uncharacterized protein); A0A453QYS8 (Uncharacterized protein)
Mixed, incl. Ribosomal protein L30e, and Ribosomal protein L15, bacterial-type: A0A453CSH3 (Uncharacterized protein); A0A453DD77 (Uncharacterized protein); A0A453ELI8 (Uncharacterized protein); A0A453EQQ7 (Ribosomal_L7Ae domain-containing protein); A0A453FD31 (Ribosomal_L18e/L15P domain-containing protein); A0A453G1M8 (Uncharacterized protein); A0A453G5F4 (Uncharacterized protein); A0A453N2K5 (Uncharacterized protein); A0A453QC62 (Uncharacterized protein); A0A453RM40 (Uncharacterized protein)
Mixed, incl. Ribosomal protein L15, bacterial-type, and Ribosomal protein L3, bacterial/organelle-type: A0A453CSH3 (Uncharacterized protein); A0A453DD77 (Uncharacterized protein); A0A453ELI8 (Uncharacterized protein); A0A453FD31 (Ribosomal_L18e/L15P domain-containing protein); A0A453G5F4 (Uncharacterized protein)
Degradation of the extracellular matrix, and Transferase family: A0A452XLU9 (Uncharacterized protein); A0A452Z878 (Uncharacterized protein); A0A453JQ09 (Uncharacterized protein); A0A453RYV0 (HTH myb-type domain-containing protein); A0A453TAR9 (Uncharacterized protein)
Mixed, incl. Benzoxazinoid biosynthesis, and Isoflavonoid biosynthesis: A0A452XMX0 (Uncharacterized protein); A0A452ZM11 (Glycosyltransferase); A0A453ACX2 (Uncharacterized protein); A0A453AXN4 (Uncharacterized protein); A0A453CKB7 (Abhydrolase_3 domain-containing protein); A0A453DRP7 (Uncharacterized protein); A0A453FGH6 (Glycosyltransferase); A0A453IDV5 (Uncharacterized protein); A0A453IN33 (Uncharacterized protein); A0A453J873 (Uncharacterized protein); A0A453JFY5 (Uncharacterized protein); A0A453JV71 (Uncharacterized protein); A0A453KZX4 (Abhydrolase_3 domain-containing protein); A0A453MRT3 (Uncharacterized protein); A0A453MRT9 (Uncharacterized protein); A0A453NDT4 (Uncharacterized protein); A0A453NGV4 (Uncharacterized protein); A0A453NHM9 (Uncharacterized protein); A0A453P7A0 (Uncharacterized protein); A0A453R3I7 (Abhydrolase_3 domain-containing protein); A0A453TBL1 (Uncharacterized protein)
Benzoxazinoid biosynthesis, and Isoflavonoid biosynthesis: A0A452XMX0 (Uncharacterized protein); A0A453ACX2 (Uncharacterized protein); A0A453AXN4 (Uncharacterized protein); A0A453CKB7 (Abhydrolase_3 domain-containing protein); A0A453DRP7 (Uncharacterized protein); A0A453IDV5 (Uncharacterized protein); A0A453IN33 (Uncharacterized protein); A0A453JFY5 (Uncharacterized protein); A0A453JV71 (Uncharacterized protein); A0A453KZX4 (Abhydrolase_3 domain-containing protein); A0A453MRT3 (Uncharacterized protein); A0A453MRT9 (Uncharacterized protein); A0A453NDT4 (Uncharacterized protein); A0A453P7A0 (Uncharacterized protein); A0A453R3I7 (Abhydrolase_3 domain-containing protein); A0A453TBL1 (Uncharacterized protein)
Benzoxazinoid biosynthesis, and Isoflavonoid biosynthesis: A0A453ACX2 (Uncharacterized protein); A0A453AXN4 (Uncharacterized protein); A0A453CKB7 (Abhydrolase_3 domain-containing protein); A0A453DRP7 (Uncharacterized protein); A0A453IDV5 (Uncharacterized protein); A0A453JFY5 (Uncharacterized protein); A0A453JV71 (Uncharacterized protein); A0A453KZX4 (Abhydrolase_3 domain-containing protein); A0A453MRT9 (Uncharacterized protein); A0A453NDT4 (Uncharacterized protein); A0A453R3I7 (Abhydrolase_3 domain-containing protein)
Benzoxazinoid biosynthesis, and Isoflavonoid biosynthesis: A0A453ACX2 (Uncharacterized protein); A0A453AXN4 (Uncharacterized protein); A0A453DRP7 (Uncharacterized protein); A0A453IDV5 (Uncharacterized protein); A0A453JFY5 (Uncharacterized protein); A0A453R3I7 (Abhydrolase_3 domain-containing protein)
Wax biosynthetic process, and WAX2 C-terminal domain: A0A452Y599 (Uncharacterized protein); A0A452YDF5 (Uncharacterized protein); A0A453A6F6 (Uncharacterized protein); A0A453A6I6 (Uncharacterized protein); A0A453A6S2 (Uncharacterized protein); A0A453CIM3 (Uncharacterized protein); A0A453CZ58 (Fatty acid hydroxylase domain-containing protein); A0A453DD53 (Uncharacterized protein); A0A453DGF2 (Uncharacterized protein); A0A453DNS0 (Uncharacterized protein); A0A453E7W9 (Uncharacterized protein); A0A453E822 (Uncharacterized protein); A0A453ENQ4 (Peroxidase); A0A453GKX2 (Uncharacterized protein); A0A453J590 (Uncharacterized protein); A0A453J597 (Uncharacterized protein); A0A453J5B2 (Uncharacterized protein); A0A453JAQ6 (Uncharacterized protein); A0A453KK32 (Uncharacterized protein); A0A453KW75 (Uncharacterized protein); A0A453NII9 (Fatty acid hydroxylase domain-containing protein); A0A453P3R6 (Protein ROOT HAIR DEFECTIVE 3 homolog); A0A453P3V7 (Uncharacterized protein); A0A453Q0U0 (Uncharacterized protein); A0A453QBJ3 (Uncharacterized protein); A0A453QI91 (Uncharacterized protein); A0A453QPW7 (Uncharacterized protein); A0A453QQ10 (Uncharacterized protein); A0A453QQ29 (Fatty acid hydroxylase domain-containing protein); A0A453QUT2 (Uncharacterized protein); A0A453T431 (Uncharacterized protein)
WAX2 C-terminal domain, and Wax biosynthetic process: A0A452Y599 (Uncharacterized protein); A0A452YDF5 (Uncharacterized protein); A0A453A6F6 (Uncharacterized protein); A0A453A6I6 (Uncharacterized protein); A0A453A6S2 (Uncharacterized protein); A0A453CIM3 (Uncharacterized protein); A0A453CZ58 (Fatty acid hydroxylase domain-containing protein); A0A453DGF2 (Uncharacterized protein); A0A453E822 (Uncharacterized protein); A0A453J590 (Uncharacterized protein); A0A453J597 (Uncharacterized protein); A0A453J5B2 (Uncharacterized protein); A0A453JAQ6 (Uncharacterized protein); A0A453KW75 (Uncharacterized protein); A0A453NII9 (Fatty acid hydroxylase domain-containing protein); A0A453P3V7 (Uncharacterized protein); A0A453Q0U0 (Uncharacterized protein); A0A453QI91 (Uncharacterized protein); A0A453QPW7 (Uncharacterized protein); A0A453QQ29 (Fatty acid hydroxylase domain-containing protein); A0A453T431 (Uncharacterized protein)
WAX2 C-terminal domain, and Wax biosynthetic process: A0A452YDF5 (Uncharacterized protein); A0A453A6F6 (Uncharacterized protein); A0A453A6I6 (Uncharacterized protein); A0A453CIM3 (Uncharacterized protein); A0A453CZ58 (Fatty acid hydroxylase domain-containing protein); A0A453DGF2 (Uncharacterized protein); A0A453E822 (Uncharacterized protein); A0A453J5B2 (Uncharacterized protein); A0A453JAQ6 (Uncharacterized protein); A0A453KW75 (Uncharacterized protein); A0A453NII9 (Fatty acid hydroxylase domain-containing protein); A0A453P3V7 (Uncharacterized protein); A0A453Q0U0 (Uncharacterized protein); A0A453QPW7 (Uncharacterized protein); A0A453QQ29 (Fatty acid hydroxylase domain-containing protein); A0A453T431 (Uncharacterized protein)
WAX2 C-terminal domain, and Aldehyde decarbonylase activity: A0A452YDF5 (Uncharacterized protein); A0A453CZ58 (Fatty acid hydroxylase domain-containing protein); A0A453J5B2 (Uncharacterized protein); A0A453JAQ6 (Uncharacterized protein); A0A453NII9 (Fatty acid hydroxylase domain-containing protein); A0A453Q0U0 (Uncharacterized protein); A0A453T431 (Uncharacterized protein)
WAX2 C-terminal domain, and Wax biosynthetic process: A0A453A6F6 (Uncharacterized protein); A0A453CIM3 (Uncharacterized protein); A0A453DGF2 (Uncharacterized protein); A0A453KW75 (Uncharacterized protein); A0A453P3V7 (Uncharacterized protein); A0A453QPW7 (Uncharacterized protein)
Toxin biosynthetic process, and Wax biosynthetic process: A0A453DD53 (Uncharacterized protein); A0A453ENQ4 (Peroxidase); A0A453QBJ3 (Uncharacterized protein); A0A453QQ10 (Uncharacterized protein); A0A453QUT2 (Uncharacterized protein)
Mixed, incl. Flavone and flavonol biosynthesis, and Flavone metabolic process: A0A452XIA6 (Uncharacterized protein); A0A452XKT6 (Glycosyltransferase); A0A452XKW2 (Uncharacterized protein); A0A452XN36 (Uncharacterized protein); A0A452ZD35 (Uncharacterized protein); A0A452ZD59 (Uncharacterized protein); A0A453A4V0 (Uncharacterized protein); A0A453A7M6 (Glycosyltransferase); A0A453AAC0 (Glycosyltransferase); A0A453ACR7 (Uncharacterized protein); A0A453ASZ4 (Uncharacterized protein); A0A453D4J0 (Fe2OG dioxygenase domain-containing protein); A0A453F3M8 (Epimerase domain-containing protein); A0A453GZG8 (Glycosyltransferase); A0A453GZK7 (Glycosyltransferase); A0A453HP86 (Uncharacterized protein); A0A453I632 (Uncharacterized protein); A0A453IGN7 (Uncharacterized protein); A0A453IHX1 (Uncharacterized protein); A0A453J5M2 (Fe2OG dioxygenase domain-containing protein); A0A453KCB9 (Uncharacterized protein); A0A453LHA4 (Uncharacterized protein); A0A453M9H7 (Chalcone-flavonone isomerase family protein); A0A453MNP5 (Fe2OG dioxygenase domain-containing protein); A0A453MP95 (Uncharacterized protein); A0A453MQ13 (Uncharacterized protein); A0A453PM94 (DIOX_N domain-containing protein); A0A453PQL5 (Fe2OG dioxygenase domain-containing protein); A0A453PYG4 (Uncharacterized protein); A0A453PYJ6 (Uncharacterized protein); A0A453QFJ7 (Uncharacterized protein); A0A453QFZ9 (Uncharacterized protein); A0A453R391 (Glycosyltransferase); A0A453REG7 (Chalcone-flavonone isomerase family protein); A0A453S9V8 (Uncharacterized protein); A0A453SKU4 (Uncharacterized protein); A0A453SN32 (Uncharacterized protein); A0A453T6S6 (Uncharacterized protein)
Mixed, incl. Flavone and flavonol biosynthesis, and Flavone metabolic process: A0A452XIA6 (Uncharacterized protein); A0A452XKT6 (Glycosyltransferase); A0A452XKW2 (Uncharacterized protein); A0A452XN36 (Uncharacterized protein); A0A452ZD35 (Uncharacterized protein); A0A452ZD59 (Uncharacterized protein); A0A453A4V0 (Uncharacterized protein); A0A453ACR7 (Uncharacterized protein); A0A453ASZ4 (Uncharacterized protein); A0A453D4J0 (Fe2OG dioxygenase domain-containing protein); A0A453F3M8 (Epimerase domain-containing protein); A0A453HP86 (Uncharacterized protein); A0A453I632 (Uncharacterized protein); A0A453IGN7 (Uncharacterized protein); A0A453IHX1 (Uncharacterized protein); A0A453J5M2 (Fe2OG dioxygenase domain-containing protein); A0A453KCB9 (Uncharacterized protein); A0A453LHA4 (Uncharacterized protein); A0A453M9H7 (Chalcone-flavonone isomerase family protein); A0A453MNP5 (Fe2OG dioxygenase domain-containing protein); A0A453MP95 (Uncharacterized protein); A0A453MQ13 (Uncharacterized protein); A0A453PM94 (DIOX_N domain-containing protein); A0A453PQL5 (Fe2OG dioxygenase domain-containing protein); A0A453PYG4 (Uncharacterized protein); A0A453PYJ6 (Uncharacterized protein); A0A453QFJ7 (Uncharacterized protein); A0A453QFZ9 (Uncharacterized protein); A0A453REG7 (Chalcone-flavonone isomerase family protein); A0A453S9V8 (Uncharacterized protein); A0A453SKU4 (Uncharacterized protein); A0A453SN32 (Uncharacterized protein); A0A453T6S6 (Uncharacterized protein)
Mixed, incl. Flavone and flavonol biosynthesis, and Flavonol synthase activity: A0A452XIA6 (Uncharacterized protein); A0A452XKT6 (Glycosyltransferase); A0A452XN36 (Uncharacterized protein); A0A452ZD59 (Uncharacterized protein); A0A453A4V0 (Uncharacterized protein); A0A453ACR7 (Uncharacterized protein); A0A453ASZ4 (Uncharacterized protein); A0A453D4J0 (Fe2OG dioxygenase domain-containing protein); A0A453F3M8 (Epimerase domain-containing protein); A0A453HP86 (Uncharacterized protein); A0A453I632 (Uncharacterized protein); A0A453IGN7 (Uncharacterized protein); A0A453IHX1 (Uncharacterized protein); A0A453J5M2 (Fe2OG dioxygenase domain-containing protein); A0A453LHA4 (Uncharacterized protein); A0A453M9H7 (Chalcone-flavonone isomerase family protein); A0A453MNP5 (Fe2OG dioxygenase domain-containing protein); A0A453MP95 (Uncharacterized protein); A0A453MQ13 (Uncharacterized protein); A0A453PM94 (DIOX_N domain-containing protein); A0A453PQL5 (Fe2OG dioxygenase domain-containing protein); A0A453PYG4 (Uncharacterized protein); A0A453PYJ6 (Uncharacterized protein); A0A453QFJ7 (Uncharacterized protein); A0A453QFZ9 (Uncharacterized protein); A0A453S9V8 (Uncharacterized protein); A0A453SN32 (Uncharacterized protein)
Mixed, incl. Flavone and flavonol biosynthesis, and Flavonol synthase activity: A0A452XIA6 (Uncharacterized protein); A0A452XKT6 (Glycosyltransferase); A0A453A4V0 (Uncharacterized protein); A0A453ACR7 (Uncharacterized protein); A0A453D4J0 (Fe2OG dioxygenase domain-containing protein); A0A453F3M8 (Epimerase domain-containing protein); A0A453HP86 (Uncharacterized protein); A0A453I632 (Uncharacterized protein); A0A453IGN7 (Uncharacterized protein); A0A453IHX1 (Uncharacterized protein); A0A453J5M2 (Fe2OG dioxygenase domain-containing protein); A0A453M9H7 (Chalcone-flavonone isomerase family protein); A0A453MNP5 (Fe2OG dioxygenase domain-containing protein); A0A453MP95 (Uncharacterized protein); A0A453MQ13 (Uncharacterized protein); A0A453PM94 (DIOX_N domain-containing protein); A0A453PQL5 (Fe2OG dioxygenase domain-containing protein); A0A453PYG4 (Uncharacterized protein); A0A453PYJ6 (Uncharacterized protein); A0A453QFJ7 (Uncharacterized protein); A0A453S9V8 (Uncharacterized protein); A0A453SN32 (Uncharacterized protein)
Mixed, incl. Flavone and flavonol biosynthesis, and Flavonol synthase activity: A0A452XKT6 (Glycosyltransferase); A0A453A4V0 (Uncharacterized protein); A0A453ACR7 (Uncharacterized protein); A0A453D4J0 (Fe2OG dioxygenase domain-containing protein); A0A453F3M8 (Epimerase domain-containing protein); A0A453IGN7 (Uncharacterized protein); A0A453IHX1 (Uncharacterized protein); A0A453J5M2 (Fe2OG dioxygenase domain-containing protein); A0A453M9H7 (Chalcone-flavonone isomerase family protein); A0A453MNP5 (Fe2OG dioxygenase domain-containing protein); A0A453MP95 (Uncharacterized protein); A0A453MQ13 (Uncharacterized protein); A0A453PM94 (DIOX_N domain-containing protein); A0A453PQL5 (Fe2OG dioxygenase domain-containing protein); A0A453PYG4 (Uncharacterized protein); A0A453PYJ6 (Uncharacterized protein); A0A453SN32 (Uncharacterized protein)
Mixed, incl. Flavonoid 3-monooxygenase activity, and Flavonol synthase activity: A0A452XKT6 (Glycosyltransferase); A0A453A4V0 (Uncharacterized protein); A0A453ACR7 (Uncharacterized protein); A0A453D4J0 (Fe2OG dioxygenase domain-containing protein); A0A453IHX1 (Uncharacterized protein); A0A453J5M2 (Fe2OG dioxygenase domain-containing protein); A0A453M9H7 (Chalcone-flavonone isomerase family protein); A0A453MP95 (Uncharacterized protein); A0A453MQ13 (Uncharacterized protein); A0A453PQL5 (Fe2OG dioxygenase domain-containing protein); A0A453PYJ6 (Uncharacterized protein); A0A453SN32 (Uncharacterized protein)
Mixed, incl. Chalcone isomerase activity, and Flavonoid 3-monooxygenase activity: A0A453A4V0 (Uncharacterized protein); A0A453ACR7 (Uncharacterized protein); A0A453D4J0 (Fe2OG dioxygenase domain-containing protein); A0A453M9H7 (Chalcone-flavonone isomerase family protein); A0A453PYJ6 (Uncharacterized protein)
Mixed, incl. Cytosolic small ribosomal subunit, and 30S ribosomal protein S17: A0A452ZRN1 (Uncharacterized protein); A0A453B7M2 (Uncharacterized protein); A0A453D0M3 (40S ribosomal protein S25); A0A453EJP9 (Uncharacterized protein); A0A453HUI1 (Importin N-terminal domain-containing protein); A0A453I1I3 (S5 DRBM domain-containing protein); A0A453JNG3 (Uncharacterized protein); A0A453KLF7 (Uncharacterized protein); A0A453LI58 (Uncharacterized protein); A0A453LIF7 (Ribosomal_S7 domain-containing protein); A0A453M3G2 (Uncharacterized protein); A0A453PEV3 (PMEI domain-containing protein); A0A453QDS2 (Uncharacterized protein); A0A453QPD3 (Ubiquitin-like domain-containing protein); A0A453RS91 (Uncharacterized protein)
Anthocyanin-containing compound biosynthetic process, and Flavonol synthase activity: A0A453F3M8 (Epimerase domain-containing protein); A0A453IGN7 (Uncharacterized protein); A0A453MNP5 (Fe2OG dioxygenase domain-containing protein); A0A453PM94 (DIOX_N domain-containing protein); A0A453PYG4 (Uncharacterized protein)
Mixed, incl. Sesquiterpenoid catabolic process, and Anthocyanin-containing compound biosynthetic process: A0A452XKL9 (Glycosyltransferase); A0A452XN19 (Uncharacterized protein); A0A452Y4S4 (Glycosyltransferase); A0A452ZED0 (Uncharacterized protein); A0A452ZGF0 (Uncharacterized protein); A0A452ZGI3 (Uncharacterized protein); A0A453AGV3 (Glycosyltransferase); A0A453AIS5 (Uncharacterized protein); A0A453BDV4 (Uncharacterized protein); A0A453D2A1 (Epimerase domain-containing protein); A0A453D2I4 (Epimerase domain-containing protein); A0A453D6H3 (Uncharacterized protein); A0A453H0N8 (Uncharacterized protein); A0A453JB32 (Uncharacterized protein); A0A453KZ18 (Uncharacterized protein); A0A453KZP0 (Glycosyltransferase); A0A453LS78 (Glycosyltransferase); A0A453LSJ2 (Glycosyltransferase); A0A453NQL4 (Glycosyltransferase); A0A453PD26 (Uncharacterized protein); A0A453Q0F0 (Uncharacterized protein); A0A453Q0F4 (Uncharacterized protein); A0A453QF46 (Glycosyltransferase); A0A453QZK0 (Glycosyltransferase)
Mixed, incl. 30S ribosomal protein S17, and Ribosomal protein S19A/S15e: A0A453B7M2 (Uncharacterized protein); A0A453EJP9 (Uncharacterized protein); A0A453HUI1 (Importin N-terminal domain-containing protein); A0A453I1I3 (S5 DRBM domain-containing protein); A0A453JNG3 (Uncharacterized protein); A0A453KLF7 (Uncharacterized protein); A0A453LI58 (Uncharacterized protein); A0A453M3G2 (Uncharacterized protein); A0A453QDS2 (Uncharacterized protein); A0A453RS91 (Uncharacterized protein)
Mixed, incl. Sesquiterpenoid catabolic process, and Anthocyanin-containing compound biosynthetic process: A0A452XKL9 (Glycosyltransferase); A0A452XN19 (Uncharacterized protein); A0A452Y4S4 (Glycosyltransferase); A0A452ZED0 (Uncharacterized protein); A0A453AGV3 (Glycosyltransferase); A0A453AIS5 (Uncharacterized protein); A0A453BDV4 (Uncharacterized protein); A0A453D2A1 (Epimerase domain-containing protein); A0A453D2I4 (Epimerase domain-containing protein); A0A453D6H3 (Uncharacterized protein); A0A453H0N8 (Uncharacterized protein); A0A453JB32 (Uncharacterized protein); A0A453KZ18 (Uncharacterized protein); A0A453KZP0 (Glycosyltransferase); A0A453LS78 (Glycosyltransferase); A0A453NQL4 (Glycosyltransferase); A0A453PD26 (Uncharacterized protein); A0A453QF46 (Glycosyltransferase); A0A453QZK0 (Glycosyltransferase)
Mixed, incl. Anthocyanidin 3-O-glucosyltransferase activity, and Flavone and flavonol biosynthesis: A0A452XKL9 (Glycosyltransferase); A0A452XN19 (Uncharacterized protein); A0A452Y4S4 (Glycosyltransferase); A0A453AGV3 (Glycosyltransferase); A0A453AIS5 (Uncharacterized protein); A0A453D2A1 (Epimerase domain-containing protein); A0A453D2I4 (Epimerase domain-containing protein); A0A453D6H3 (Uncharacterized protein); A0A453H0N8 (Uncharacterized protein); A0A453QF46 (Glycosyltransferase); A0A453QZK0 (Glycosyltransferase)
Mixed, incl. Anthocyanidin 3-O-glucosyltransferase activity, and Oxidoreductase activity, acting on paired donors, with incorporation or reduction of molecular oxygen, reduced flavin or flavoprotein as one donor, and incorporation of one atom of oxygen: A0A452XN19 (Uncharacterized protein); A0A453D2A1 (Epimerase domain-containing protein); A0A453D2I4 (Epimerase domain-containing protein); A0A453D6H3 (Uncharacterized protein); A0A453QF46 (Glycosyltransferase); A0A453QZK0 (Glycosyltransferase)
(+)-Abscisic acid 8-hydroxylase activity, and Sesquiterpenoid catabolic process: A0A453BDV4 (Uncharacterized protein); A0A453JB32 (Uncharacterized protein); A0A453KZ18 (Uncharacterized protein); A0A453LS78 (Glycosyltransferase); A0A453PD26 (Uncharacterized protein)
Mixed, incl. Ribosomal protein S19A/S15e, and Ribosomal protein S5, N-terminal, conserved site: A0A453HUI1 (Importin N-terminal domain-containing protein); A0A453I1I3 (S5 DRBM domain-containing protein); A0A453KLF7 (Uncharacterized protein); A0A453M3G2 (Uncharacterized protein); A0A453QDS2 (Uncharacterized protein)
Flavone and flavonol biosynthesis, and UDP-glycosyltransferase family, conserved site: A0A453CH15 (Glycosyltransferase); A0A453CH63 (Glycosyltransferase); A0A453EA88 (Glycosyltransferase); A0A453EAB9 (Glycosyltransferase); A0A453EAC8 (Glycosyltransferase)
Mixed, incl. Diterpenoid biosynthesis, and Lipase, GDXG, putative serine active site: A0A453AH25 (Glycosyltransferase); A0A453AH26 (Glycosyltransferase); A0A453B0V0 (Glycosyltransferase); A0A453CTA7 (Uncharacterized protein); A0A453D9A3 (Uncharacterized protein); A0A453DBD3 (Uncharacterized protein); A0A453DVQ5 (Glycosyltransferase); A0A453DZU3 (Uncharacterized protein); A0A453IA34 (Uncharacterized protein); A0A453LX42 (Abhydrolase_3 domain-containing protein); A0A453MVR4 (Uncharacterized protein); A0A453NGN4 (Uncharacterized protein); A0A453PKE5 (Uncharacterized protein)
Lipase, GDXG, putative serine active site, and Diterpenoid biosynthesis: A0A453B0V0 (Glycosyltransferase); A0A453CTA7 (Uncharacterized protein); A0A453D9A3 (Uncharacterized protein); A0A453DZU3 (Uncharacterized protein); A0A453LX42 (Abhydrolase_3 domain-containing protein); A0A453NGN4 (Uncharacterized protein)
